MapMan bin: Protein biosynthesis > ribosome biogenesis > small ribosomal subunit (SSU) > SSU proteome > component RPS7
Species: Solanum lycopersicum
Database: MapMan bin assignment (PLAZA 5.0)
Identifier: 17.1.3.1.8
Parent bin: Protein biosynthesis > ribosome biogenesis > small ribosomal subunit (SSU) > SSU proteome

Genes assigned to this bin (3):
- LOC101255184 (small ribosomal subunit protein eS7)
- LOC101268693 (small ribosomal subunit protein eS7z)
- Solyc12g036450.3
